Organism: Salipaludibacillus aurantiacus. Proteins placed by automatic annotation (unreviewed entries).

Sub-pathway: L-ornithine and urea from L-arginine
Step 1 of 1: arginase (EC 3.5.3.1). Genes: SAMN05518684_11937 (A0A1H9WRH6)
  L-arginine + H2O = urea + L-ornithine [RHEA:20569]

Pathway: urea cycle (nitrogen metabolism) in Salipaludibacillus aurantiacus.
